AGORA2 Anaerofustis stercorihominis DSM 17244: genome-scale metabolic model of Anaerofustis stercorihominis DSM 17244 (version 2.01)
AGORA2 reconstructs the metabolism of human-associated microbes: drafts from KBase/ModelSEED refined with the DEMETER pipeline (Heinken et al. 2023, PMID 36658342).

The model has 963 reactions, 918 metabolites and 630 genes. Metabolites by compartment: cytosol 827, extracellular space 91.

Subsystems (reactions, genes):
- Glycerophospholipid metabolism: 162, 20
- Exchange/demand reaction: 111, 104
- Fatty acid synthesis: 109, 16
- Transport, extracellular: 100, 89
- Cell wall biosynthesis: 44, 19
- Nucleotide interconversion: 43, 23
- Valine, leucine, and isoleucine metabolism: 23, 18
- Glycolysis/gluconeogenesis: 23, 26
- Peptide metabolism: 18, 1
- NAD metabolism: 18, 14
- Pyruvate metabolism: 16, 33
- Butanoate metabolism: 13, 11
- Thiamine metabolism: 12, 18
- Folate metabolism: 12, 9
- Glycine, serine, alanine, and threonine metabolism: 12, 12
- Histidine metabolism: 12, 10
- Arginine and proline metabolism: 11, 13
- CoA synthesis: 11, 9
- Methionine and cysteine metabolism: 11, 13
- Pyrimidine synthesis: 11, 16
- Phenylalanine metabolism: 11, 13
- Pentose phosphate pathway: 11, 23
- Purine synthesis: 10, 9
- Lysine metabolism: 9, 7
- Fatty acid oxidation: 8, 4
- Purine catabolism: 7, 3
- Glutamate metabolism: 7, 9
- Alanine and aspartate metabolism: 7, 12
- Reactions with no subsystem: 7, 11
- Terpenoid backbone biosynthesis: 7, 5
- Fructose and mannose metabolism: 7, 9
- Pentose and glucuronate interconversions: 6, 10
- Citric acid cycle: 6, 4
- Galactose metabolism: 6, 4
- Tyrosine metabolism: 5, 7
- Vitamin B6 metabolism: 5, 5
- Vitamin B12 metabolism: 5, 0
- Urea cycle: 5, 4
- Aminosugar metabolism: 5, 3
- Nucleotide salvage pathway: 4, 4
- Biotin metabolism: 4, 5
- Pyrimidine catabolism: 4, 5
- Beta-alanine metabolism: 3, 2
- Tryptophan metabolism: 3, 3
- Drug metabolism: 3, 1
- Starch and sucrose metabolism: 3, 1
- Vitamin B2 metabolism: 3, 4
- Glyoxylate and dicarboxylate metabolism: 3, 10
- Methane metabolism: 2, 3
- Ubiquinone and other terpenoid-quinone biosynthesis: 2, 2
- Glutathione metabolism: 2, 1
- Bile acid metabolism: 2, 1
- Cholesterol metabolism: 2, 1
- Propanoate metabolism: 2, 3
- Aminobenzoate degradation: 1, 1
- Phosphonate and phosphinate metabolism: 1, 1
- Benzoate degradation: 1, 3
- tRNA Charging: 1, 1
- Miscellaneous: 1, 1
- Biosynthesis of siderophore group nonribosomal peptides: 1, 1
- Inositol phosphate metabolism: 1, 1
- Squalene and cholesterol synthesis: 1, 0
- Aminophosphonate metabolism: 1, 1
- Oxidative phosphorylation: 1, 1
- Lipoate metabolism: 1, 1
- ROS detoxification: 1, 3
- Zeatin biosynthesis: 1, 1
- Sulfur metabolism: 1, 2
- Unassigned: 1, 1

Biomass reaction biomass205: 0.0079397 10-Formyltetrahydrofolate + 0.0079397 2-Demethylmenaquinone 8 + 0.0079397 5-Methyltetrahydrofolate + 0.0079397 acyl carrier protein + 0.0018061 Peptidoglycan polymer (n subunits) + 0.0079397 Adenosylcobalamin + 0.0018061 Anteisoheptadecanoyllipoteichoic acid (n=24), linked, unsubstituted + 0.0018061 Anteisoheptadecanoyllipoteichoic acid (n=24), linked, N-acetyl-D-glucosamine + 0.0018061 Anteisoheptadecanoyllipoteichoic acid (n=24), linked, D-alanine substituted + 0.0018061 Anteisoheptadecanoyllipoteichoic acid (n=24), linked, glucose substituted + 0.26756 L-alanine + 0.0079397 S-Adenosyl-L-methionine + 0.1934 L-arginine + 0.14833 L-asparagine + 0.14833 L-aspartate + 41.2914 ATP + 0.0079397 calcium(2+) + 0.0079397 Chloride + 0.0085871 cardiolipin (tetraoctadecanoyl, n-C18:0) + 0.0085871 cardiolipin (14-methyl-hexadecanoyl, anteiso-C17) + 0.0085871 cardiolipin (15-methyl-hexadecanoyl, iso-C17) + 0.0079397 Coenzyme A + 0.0079397 Co2+ + 0.026124 CTP + 0.0079397 Cu2+ + 0.056954 L-cysteine + 0.013437 dATP + 0.013437 dCTP + 0.013437 dGTP + DNA replication + 0.013437 dTTP + 0.0079397 Flavin adenine dinucleotide oxidized + 0.0079397 Fe2+ + 0.0079397 Fe3+ + 0.26101 L-glutamine + 0.26101 L-glutamate + 0.40933 Glycine + 0.0018061 glycerol teichoic acid (n=45), linked, unsubstituted + 0.0018061 glycerol teichoic acid (n=45), linked, D-ala substituted + 0.0018061 glycerol teichoic acid (n=45), linked, glucose substituted + 0.0079397 Reduced glutathione + 0.042403 GTP + 37.16 Water + 0.081948 L-histidine + 0.0018061 Isoheptadecanoyllipoteichoic acid (n=24), linked, unsubstituted + 0.0018061 Isoheptadecanoyllipoteichoic acid (n=24), linked, N-acetyl-D-glucosamine + 0.0018061 Isoheptadecanoyllipoteichoic acid (n=24), linked, D-alanine substituted + 0.0018061 Isoheptadecanoyllipoteichoic acid (n=24), linked, glucose substituted + 0.27043 L-isoleucine + 0.0079397 potassium + 0.34746 L-leucine + 0.3237 L-lysine + 0.1135 L-methionine + 0.0079397 magnesium + 0.0079397 Mn2+ + 0.0079397 Menaquinone 8 + 0.0079397 Nicotinamide adenine dinucleotide + 0.0079397 Nicotinamide adenine dinucleotide phosphate + 0.0085871 phosphatidylethanolamine (dioctadecanoyl, n-C18:0) + 0.0085871 Phosphatidylethanolamine (14-methyl-hexadecanoyl, anteiso-C17) + 0.0085871 Phosphatidylethanolamine (15-methyl-hexadecanoyl, iso-C17) + 0.0085871 Phosphatidylglycerol (dioctadecanoyl, n-C18:0) + 0.0085871 Phosphatidylglycerol (14-methyl-hexadecanoyl, anteiso-C17) + 0.0085871 Phosphatidylglycerol (15-methyl-hexadecanoyl, iso-C17) + 0.17619 L-phenylalanine + 0.0079397 Protoheme + 0.16103 L-proline + Protein biosynthesis + 0.0079397 Putrescine + 0.0079397 Pyridoxal 5-phosphate + 0.0079397 Ubiquinone-8 + 0.0079397 Riboflavin + RNA transcription + 0.21675 L-serine + 0.0079397 Siroheme + 0.0079397 sulfate + 0.0079397 Spermidine + 0.0018061 Stearoyllipoteichoic acid (n=24), linked, unsubstituted + 0.0018061 Stearoyllipoteichoic acid (n=24), linked, N-acetyl-D-glucosamine + 0.0018061 Stearoyllipoteichoic acid (n=24), linked, D-alanine substituted + 0.0018061 Stearoyllipoteichoic acid (n=24), linked, glucose substituted + 0.0018061 minor teichoic acid (acetylgalactosamine glucose phosphate, n=30) + 0.0079397 5,6,7,8-Tetrahydrofolate + 0.0079397 Thiamine diphosphate + 0.18684 L-threonine + 0.054496 L-tryptophan + 0.11104 L-tyrosine + 0.0018061 Undecaprenyl diphosphate + 0.001806 UDP-D-glucuronate + 0.028225 UTP + 0.30772 L-valine + 0.0079397 Zinc => 0.0072242 Peptidoglycan polymer (n-1 subunits) + 41.257 ADP + 0.0079397 apoprotein + Produced biomass + 0.0079397 Cobinamide + 0.0079397 5,6-Dimethylbenzimidazole + 41.257 proton + 41.2491 hydrogenphosphate + 0.18489 Diphosphate